Organism: Pseudozobellia thermophila. Proteins placed by automatic annotation (unreviewed entries).

Member: aldose 1-epimerase (EC 5.1.3.3). Genes: SAMN04488513_102802 (A0A1M6GFN9), SAMN04488513_107131 (A0A1M6LEH2)
  alpha-D-glucose = beta-D-glucose [RHEA:10264]
Other members. Genes: SAMN04488513_103251 (A0A1M6HZD0)

Pathway: hexose metabolism (carbohydrate metabolism) in Pseudozobellia thermophila.
